Amplification and propagation of coagulation cascade

Organism: Rattus norvegicus
Source: Reactome R-RNO-9769743

Inferred computationally, by protein orthology, from the curated human pathway; names of forms and residue numbers follow that pathway's proteins.

References, PMID: 36098799, 30906986, 14697207, 19691581, 12814644, 30919939, 29332224, 30046749, 11434702, 32682574, 26513704, 16673264

Part of: Coagulation pathway

Steps, following the curated links (steps without a link are placed after those that make their inputs):

1. factor XI + platelet glycoprotein (GP) Ib:IX:V complex -> factor XI:platelet glycoprotein (GP) Ib:IX:V complex
Reaction: factor XI [extracellular region] + GPIb-IX-V [plasma membrane] → factor XI:GPIb-IX-V complex [plasma membrane]
Where:
  factor XI = complex of 2 F11(19-625)
  GPIb-IX-V = complex of 2 GP9, GP5, 2 GPIb
  GPIb = complex of GP1BA, 2 GP1BB
  factor XI:GPIb-IX-V complex = complex of factor XI, GPIb-IX-V
References, PMID: 15317813, 24118982, 12944405, 36940715, 21976677, 33471623, 29619369, 28148841, 3017409, 39158072, 12167623, 20110423, 11307829, 15375170, 19661487, 29223926, 18441012
Next: step 2
Leads on, in another pathway, to: factor XI:platelet glycoprotein (GP) Ib:IX:V complex -> factor XIa:platelet glycoprotein (GP) Ib:IX:V complex (XIIa catalyst) (in FXIIa, PKa activate coagulation factors)

2. factor XI:platelet glycoprotein (GP) Ib:IX:V complex -> factor XIa:platelet glycoprotein (GP) Ib:IX:V complex (thrombin catalyst)
Reaction: factor XI:GPIb-IX-V complex → factor XIa:GPIb:GPIX:GPV complex
Location: plasma membrane
Enzyme or catalyst: activated thrombin (factor IIa) [extracellular region], serine-type endopeptidase activity (EC 3.4.21.-)
Inhibited by: SERPINE2:GAG:activated thrombin (factor IIa) | Extracellular thrombin inactivating complexes [extracellular region] | Factor IIa inhibitors:IIa [extracellular region]
Where:
  factor XIa:GPIb:GPIX:GPV complex = complex of factor XIa, GPIb-IX-V
  factor XIa = complex of 2 F11(388-625), 2 F11(19-387)
  activated thrombin (factor IIa) = complex of F2(364-622), F2(315-363), 6 Ca2+
  SERPINE2:GAG:activated thrombin (factor IIa) = complex of SERPINE2:GAG, activated thrombin (factor IIa)
  SERPINE2:GAG = complex of GAG, 2 Serpine2
  GAG = glycosaminoglycan
  Extracellular thrombin inactivating complexes = any of activated thrombin (factor IIa):SERPIND1, thrombin:cleaved SERPINC1, SERPINA5:Activated protein C
  activated thrombin (factor IIa):SERPIND1 = complex of activated thrombin (factor IIa), Serpind1
  thrombin:cleaved SERPINC1 = complex of activated thrombin (factor IIa), cleaved SERPINC1
  cleaved SERPINC1 = complex of Serpinc1(426-464), Serpinc1(33-425)
  SERPINA5:Activated protein C = complex of Activated protein C, Serpina5
  Activated protein C = complex of 8xCbxE-3D-PROC(43-197), Ca2+, PROC(212-461)
  8xCbxE-3D-PROC(43-197): with L-gamma-carboxyglutamic acid at 71, L-gamma-carboxyglutamic acid at 68, L-gamma-carboxyglutamic acid at 67, L-gamma-carboxyglutamic acid at 62, L-gamma-carboxyglutamic acid at 61, L-gamma-carboxyglutamic acid at 58, L-gamma-carboxyglutamic acid at 56, L-gamma-carboxyglutamic acid at 49, (2S,3R)-3-hydroxyaspartic acid at 113
  Factor IIa inhibitors:IIa = any of Factor IIa inhibitors (compounds):IIa, Factor IIa inhibitors (peptide):IIa
  Factor IIa inhibitors (compounds):IIa = complex of activated thrombin (factor IIa), Factor IIa inhibitors (compounds)
  Factor IIa inhibitors (compounds) = any of argatroban, dabigatran, melagatran, DUP-714
  argatroban = argatroban [Guide to Pharmacology:6385]
  dabigatran = dabigatran [Guide to Pharmacology:6380]
  melagatran = melagatran [Guide to Pharmacology:6382]
  DUP-714 = Dup-714 [Guide to Pharmacology:8760]
  Factor IIa inhibitors (peptide):IIa = complex of activated thrombin (factor IIa), Factor IIa inhibitors (peptide)
  Factor IIa inhibitors (peptide) = any of bivalirudin (6470), desirudin (6458), lepirudin (6469)
References, PMID: 15317813, 8338946, 24118982, 36940715, 21976677, 33471623, 19351955, 21527525, 12231555, 28148841, 9888880, 38242207, 35352494, 20110423, 34923393, 15375170, 19661487, 29223926, 18441012, 7579397, 2019570
Next: step 4
Leads on, in another pathway, to: activation of factor IX (kallikrein catalyst) (in FXIIa, PKa activate coagulation factors); factor XIa binds PN2 (in Regulation of clotting cascade); factor XIa binds PAI-1 (in Regulation of clotting cascade); factor XIa binds C1 Inh (in Regulation of clotting cascade)

3. FIX is secreted
Reaction: F9(29-461) [endoplasmic reticulum lumen] → 12xCbxE-3D-F9(47-461) [extracellular region]
Where:
  12xCbxE-3D-F9(47-461): with L-gamma-carboxyglutamic acid at 86, L-gamma-carboxyglutamic acid at 82, L-gamma-carboxyglutamic acid at 79, L-gamma-carboxyglutamic acid at 76, L-gamma-carboxyglutamic acid at 73, L-gamma-carboxyglutamic acid at 72, L-gamma-carboxyglutamic acid at 67, L-gamma-carboxyglutamic acid at 66, L-gamma-carboxyglutamic acid at 63, L-gamma-carboxyglutamic acid at 61, L-gamma-carboxyglutamic acid at 54, L-gamma-carboxyglutamic acid at 53, (2S,3R)-3-hydroxyaspartic acid at 110
References, PMID: 9201971, 3262057, 20004170, 12617985, 8473289, 1278421, 38072379, 836809, 33758337, 24112220, 9748333, 12070021, 3733688, 8679578, 18449413, 7547952, 39285704, 1188846, 8148489, 33780107, 6329734, 9007991, 3684602, 8855310, 1400370, 7667813, 31624106, 15219198, 659613, 37164314, 2994716
Next: step 4
Leads on, in another pathway, to: activation of factor IX (kallikrein catalyst) (in FXIIa, PKa activate coagulation factors); TF:FVIIa converts FX to FXa (in Initiation of coagulation cascade)

4. activation of factor IX (factor XIa catalyst)
Reaction: 12xCbxE-3D-F9(47-461) → factor IXa + factor IX activation peptide (F9)
Location: extracellular region
Enzyme or catalyst: factor XIa:GPIb:GPIX:GPV complex [plasma membrane], serine-type endopeptidase activity (EC 3.4.21.-)
Activated by: Ca2+
Where:
  factor IXa = complex of 12xCbxE-3D-HC-C178-F9(47-191), HC-C335-F9(227-461)
  12xCbxE-3D-HC-C178-F9(47-191): with L-gamma-carboxyglutamic acid at 86, L-gamma-carboxyglutamic acid at 82, L-gamma-carboxyglutamic acid at 79, L-gamma-carboxyglutamic acid at 76, L-gamma-carboxyglutamic acid at 73, L-gamma-carboxyglutamic acid at 72, L-gamma-carboxyglutamic acid at 67, L-gamma-carboxyglutamic acid at 66, L-gamma-carboxyglutamic acid at 63, L-gamma-carboxyglutamic acid at 61, L-gamma-carboxyglutamic acid at 54, L-gamma-carboxyglutamic acid at 53, (2S,3R)-3-hydroxyaspartic acid at 110, L-cystine (cross-link) at 178
  HC-C335-F9(227-461): with L-cystine (cross-link) at 335
References, PMID: 20004170, 681330, 23617568, 659613, 31519061, 29223926, 9100000, 11342438, 22961984, 24759143, 30725510, 18192270
Follows, from another pathway: factor XI:platelet glycoprotein (GP) Ib:IX:V complex -> factor XIa:platelet glycoprotein (GP) Ib:IX:V complex (XIIa catalyst) (in FXIIa, PKa activate coagulation factors)
Next: step 5

5. factor VIIIa + factor IXa -> factor VIIIa:factor IXa
Reaction: factor IXa + factor VIIIa → factor VIIIa:factor IXa
Location: plasma membrane
Activated by: Ca2+ [extracellular region]
Where:
  factor VIIIa = complex of F8(20-391), F8(392-759), F8(1709-2351)
  factor VIIIa:factor IXa = complex of factor IXa, factor VIIIa
References, PMID: 8626656, 12782629, 20004170, 1512240, 12444082, 29866493, 10858287, 18400180, 14684146, 33687765, 8051150, 7592960, 15109268, 16513527, 33252728, 35722946, 11278963, 8567641, 38996207
Follows, from another pathway: TF:FVIIa:FIXa ->TF:FVIIa + FIXa (in Initiation of coagulation cascade)
Next: step 6

6. activation of factor X by VIIIa:IXa
Reaction: factor X + 20 Ca2+ → F10(183-234) + factor Xa
Location: extracellular region
Enzyme or catalyst: factor VIIIa:factor IXa [plasma membrane], serine-type endopeptidase activity (EC 3.4.21.-)
Inhibited by: FVIIIa:FIXa:PROS1 [plasma membrane]
Where:
  factor X = complex of F10(183-488), 11xCbxE-3D-F10(41-179)
  11xCbxE-3D-F10(41-179): with L-gamma-carboxyglutamic acid at 79, L-gamma-carboxyglutamic acid at 72, L-gamma-carboxyglutamic acid at 69, L-gamma-carboxyglutamic acid at 66, L-gamma-carboxyglutamic acid at 65, L-gamma-carboxyglutamic acid at 60, L-gamma-carboxyglutamic acid at 59, L-gamma-carboxyglutamic acid at 56, L-gamma-carboxyglutamic acid at 54, L-gamma-carboxyglutamic acid at 47, L-gamma-carboxyglutamic acid at 46, (2S,3R)-3-hydroxyaspartic acid at 103
  factor Xa = complex of F10(235-488), 20 Ca2+, 11xCbxE-3D-F10(41-179)
  FVIIIa:FIXa:PROS1 = complex of 11xCbxE-PROS1, factor VIIIa:factor IXa
  11xCbxE-PROS1: with L-gamma-carboxyglutamic acid at 77, L-gamma-carboxyglutamic acid at 73, L-gamma-carboxyglutamic acid at 70, L-gamma-carboxyglutamic acid at 67, L-gamma-carboxyglutamic acid at 66, L-gamma-carboxyglutamic acid at 61, L-gamma-carboxyglutamic acid at 60, L-gamma-carboxyglutamic acid at 57, L-gamma-carboxyglutamic acid at 55, L-gamma-carboxyglutamic acid at 48, L-gamma-carboxyglutamic acid at 47
References, PMID: 12220193, 31077577, 14629468, 15913649, 15104540, 33687765, 2110473, 35255502, 38996207, 30725510

7. factor IXa associates with cell membrane
Reaction: factor IXa [extracellular region] → factor IXa [plasma membrane]
References, PMID: 3017409, 8663165, 33252728, 14722079, 10777612, 35722946, 6334516, 7929250, 14684146, 38996207, 6334517

8. TMEM16F exposes PS, PE on platelets
Reaction: APLs [cytoplasmic side of plasma membrane] → APLs [external side of plasma membrane]
Enzyme or catalyst: ANO6:ANO6:Ca2+ [plasma membrane], phospholipid scramblase activity
Where:
  APLs = any of PE, PS
  PE = phosphatidylethanolamine zwitterion
  PS = 3-sn-phosphatidyl-L-serine
  ANO6:ANO6:Ca2+ = complex of 2 ANO6, 2 Ca2+
References, PMID: 36098799, 31291589, 30622179, 12814644, 35978550, 23748496, 26606969, 26481309, 23021219, 30785399, 37106071, 21107324, 30679690, 26417084, 38492852, 31015464, 37573365, 27810927, 23530199

9. FVIII is secreted
Reaction: F8 [endoplasmic reticulum lumen] → factor VIII [extracellular region]
Where:
  factor VIII = complex of F8(20-1332), F8(1668-2351)
References, PMID: 9684335, 9834200, 31399527, 19336741, 20351306, 26473492, 3932885, 24118899, 23709226, 16569771, 10684647, 20817851, 9305856, 9525969, 26065652, 3129422, 9657426, 8051097, 17621, 9607108, 6438526, 6438527, 15886209, 1427887, 24705491, 12871539, 6438528, 28270892, 8338874, 7730335, 7727775, 16326897

10. factor VIIIa associates with cell membrane
Reaction: factor VIIIa [extracellular region] → factor VIIIa [plasma membrane]
References, PMID: 1639816, 20089867, 21210768, 18400180, 15104540, 19687511, 14684146, 17965321, 9774404, 36387287, 6334517, 10583219, 17916745, 11698391, 35722946, 10777612, 26162408, 7654192, 23435097, 2104832, 26346528, 21156843

Participating genes (19): 6458, 6469, 6470, Ano6, F10, F11, F2, F8, F9, Gp1ba, Gp1bb, Gp5, Gp9, Proc, Pros1, Serpina5, Serpinc1, Serpind1, Serpine2